Organism: Solanum melongena
Source: PlantRegMap (part 1 of 2)
Method: promoter scan with the factor's binding motif, no further support

Genes with the motif in their promoter (1380):
Sme2.5_05664.1_g00001.1, Sme2.5_04528.1_g00006.1, Sme2.5_11598.1_g00002.1, Sme2.5_00505.1_g00002.1, Sme2.5_00182.1_g00011.1, Sme2.5_00024.1_g00008.1, Sme2.5_16714.1_g00001.1, Sme2.5_00297.1_g00015.1, Sme2.5_01282.1_g00009.1, Sme2.5_10632.1_g00001.1, Sme2.5_19963.1_g00001.1, Sme2.5_16850.1_g00002.1, Sme2.5_04594.1_g00001.1, Sme2.5_01097.1_g00002.1, Sme2.5_03023.1_g00005.1, Sme2.5_01448.1_g00010.1, Sme2.5_03135.1_g00004.1, Sme2.5_01054.1_g00005.1, Sme2.5_01534.1_g00007.1, Sme2.5_00037.1_g00005.1, Sme2.5_01058.1_g00004.1, Sme2.5_02247.1_g00005.1, Sme2.5_05376.1_g00009.1, Sme2.5_15399.1_g00001.1, Sme2.5_24021.1_g00001.1,
Sme2.5_00019.1_g00003.1, Sme2.5_12360.1_g00001.1, Sme2.5_12667.1_g00005.1, Sme2.5_03787.1_g00009.1, Sme2.5_02845.1_g00013.1, Sme2.5_12801.1_g00001.1, Sme2.5_00625.1_g00004.1, Sme2.5_08135.1_g00002.1, Sme2.5_00148.1_g00018.1, Sme2.5_05648.1_g00002.1, Sme2.5_10153.1_g00002.1, Sme2.5_12023.1_g00001.1, Sme2.5_00297.1_g00018.1, Sme2.5_22156.1_g00001.1, Sme2.5_02071.1_g00007.1, Sme2.5_03271.1_g00008.1, Sme2.5_00382.1_g00006.1, Sme2.5_02978.1_g00001.1, Sme2.5_05486.1_g00002.1, Sme2.5_02354.1_g00003.1, Sme2.5_04995.1_g00004.1, Sme2.5_02676.1_g00009.1, Sme2.5_01653.1_g00001.1, Sme2.5_01502.1_g00011.1, Sme2.5_05964.1_g00004.1,
Sme2.5_02728.1_g00006.1, Sme2.5_00912.1_g00003.1, Sme2.5_07183.1_g00001.1, Sme2.5_01310.1_g00008.1, Sme2.5_08268.1_g00002.1, Sme2.5_00226.1_g00009.1, Sme2.5_17358.1_g00001.1, Sme2.5_01671.1_g00007.1, Sme2.5_03684.1_g00002.1, Sme2.5_00288.1_g00012.1, Sme2.5_00507.1_g00004.1, Sme2.5_00357.1_g00006.1, Sme2.5_01411.1_g00007.1, Sme2.5_03428.1_g00002.1, Sme2.5_02815.1_g00006.1, Sme2.5_00981.1_g00009.1, Sme2.5_11258.1_g00004.1, Sme2.5_05790.1_g00006.1, Sme2.5_08157.1_g00005.1, Sme2.5_19050.1_g00001.1, Sme2.5_01821.1_g00003.1, Sme2.5_09293.1_g00002.1, Sme2.5_01535.1_g00006.1, Sme2.5_05020.1_g00003.1, Sme2.5_00836.1_g00011.1,
Sme2.5_00382.1_g00002.1, Sme2.5_00213.1_g00003.1, Sme2.5_01270.1_g00015.1, Sme2.5_06335.1_g00001.1, Sme2.5_08092.1_g00003.1, Sme2.5_04278.1_g00003.1, Sme2.5_01472.1_g00008.1, Sme2.5_03687.1_g00011.1, Sme2.5_01622.1_g00011.1, Sme2.5_02502.1_g00002.1, Sme2.5_03856.1_g00006.1, Sme2.5_03297.1_g00004.1, Sme2.5_00049.1_g00018.1, Sme2.5_06083.1_g00005.1, Sme2.5_11413.1_g00001.1, Sme2.5_17496.1_g00001.1, Sme2.5_03733.1_g00003.1, Sme2.5_01183.1_g00023.1, Sme2.5_04193.1_g00002.1, Sme2.5_00084.1_g00009.1, Sme2.5_30719.1_g00001.1, Sme2.5_04116.1_g00002.1, Sme2.5_15013.1_g00002.1, Sme2.5_04997.1_g00004.1, Sme2.5_07838.1_g00002.1,
Sme2.5_00114.1_g00017.1, Sme2.5_00961.1_g00004.1, Sme2.5_09121.1_g00006.1, Sme2.5_16504.1_g00002.1, Sme2.5_05600.1_g00009.1, Sme2.5_07766.1_g00001.1, Sme2.5_00341.1_g00002.1, Sme2.5_04755.1_g00002.1, Sme2.5_13834.1_g00002.1, Sme2.5_10084.1_g00002.1, Sme2.5_21088.1_g00002.1, Sme2.5_04358.1_g00003.1, Sme2.5_10095.1_g00003.1, Sme2.5_00352.1_g00013.1, Sme2.5_04439.1_g00002.1, Sme2.5_04399.1_g00003.1, Sme2.5_10570.1_g00002.1, Sme2.5_01594.1_g00006.1, Sme2.5_24216.1_g00001.1, Sme2.5_08624.1_g00003.1, Sme2.5_00285.1_g00002.1, Sme2.5_01410.1_g00007.1, Sme2.5_29869.1_g00001.1, Sme2.5_02317.1_g00002.1, Sme2.5_11414.1_g00003.1,
Sme2.5_01093.1_g00002.1, Sme2.5_05112.1_g00004.1, Sme2.5_01868.1_g00005.1, Sme2.5_04888.1_g00002.1, Sme2.5_06244.1_g00002.1, Sme2.5_25162.1_g00001.1, Sme2.5_10309.1_g00003.1, Sme2.5_01958.1_g00003.1, Sme2.5_01600.1_g00006.1, Sme2.5_06778.1_g00003.1, Sme2.5_06310.1_g00009.1, Sme2.5_04651.1_g00003.1, Sme2.5_04018.1_g00006.1, Sme2.5_00971.1_g00019.1, Sme2.5_04529.1_g00004.1, Sme2.5_03112.1_g00008.1, Sme2.5_02699.1_g00005.1, Sme2.5_00632.1_g00014.1, Sme2.5_00049.1_g00025.1, Sme2.5_03118.1_g00001.1, Sme2.5_09275.1_g00002.1, Sme2.5_22194.1_g00001.1, Sme2.5_00486.1_g00002.1, Sme2.5_03967.1_g00002.1, Sme2.5_00182.1_g00001.1,
Sme2.5_00030.1_g00018.1, Sme2.5_09064.1_g00001.1, Sme2.5_04649.1_g00003.1, Sme2.5_02845.1_g00012.1, Sme2.5_00015.1_g00003.1, Sme2.5_06209.1_g00001.1, Sme2.5_21619.1_g00001.1, Sme2.5_14375.1_g00002.1, Sme2.5_06383.1_g00005.1, Sme2.5_00040.1_g00012.1, Sme2.5_01329.1_g00001.1, Sme2.5_01259.1_g00007.1, Sme2.5_09442.1_g00001.1, Sme2.5_01952.1_g00004.1, Sme2.5_02071.1_g00009.1, Sme2.5_01584.1_g00007.1, Sme2.5_04144.1_g00002.1, Sme2.5_01410.1_g00008.1, Sme2.5_04060.1_g00004.1, Sme2.5_01702.1_g00010.1, Sme2.5_00472.1_g00013.1, Sme2.5_08989.1_g00003.1, Sme2.5_04854.1_g00007.1, Sme2.5_00384.1_g00010.1, Sme2.5_00031.1_g00014.1,
Sme2.5_01196.1_g00002.1, Sme2.5_03136.1_g00007.1, Sme2.5_09271.1_g00001.1, Sme2.5_01519.1_g00005.1, Sme2.5_01995.1_g00005.1, Sme2.5_07595.1_g00004.1, Sme2.5_05520.1_g00002.1, Sme2.5_06839.1_g00005.1, Sme2.5_05249.1_g00005.1, Sme2.5_04106.1_g00007.1, Sme2.5_11438.1_g00002.1, Sme2.5_08250.1_g00001.1, Sme2.5_05027.1_g00002.1, Sme2.5_06288.1_g00002.1, Sme2.5_05801.1_g00001.1, Sme2.5_09930.1_g00001.1, Sme2.5_00716.1_g00012.1, Sme2.5_04061.1_g00001.1, Sme2.5_19628.1_g00001.1, Sme2.5_02647.1_g00003.1, Sme2.5_00359.1_g00013.1, Sme2.5_22545.1_g00001.1, Sme2.5_14449.1_g00001.1, Sme2.5_06003.1_g00003.1, Sme2.5_05039.1_g00005.1,
Sme2.5_17469.1_g00001.1, Sme2.5_06589.1_g00005.1, Sme2.5_15259.1_g00001.1, Sme2.5_00805.1_g00004.1, Sme2.5_02079.1_g00002.1, Sme2.5_12388.1_g00002.1, Sme2.5_11730.1_g00002.1, Sme2.5_08515.1_g00002.1, Sme2.5_01943.1_g00007.1, Sme2.5_22282.1_g00001.1, Sme2.5_09296.1_g00001.1, Sme2.5_18359.1_g00001.1, Sme2.5_04726.1_g00001.1, Sme2.5_00124.1_g00014.1, Sme2.5_05974.1_g00006.1, Sme2.5_15149.1_g00002.1, Sme2.5_01454.1_g00010.1, Sme2.5_00834.1_g00009.1, Sme2.5_17509.1_g00001.1, Sme2.5_10175.1_g00002.1, Sme2.5_00779.1_g00012.1, Sme2.5_04149.1_g00005.1, Sme2.5_02117.1_g00008.1, Sme2.5_07221.1_g00002.1, Sme2.5_16913.1_g00001.1,
Sme2.5_19092.1_g00001.1, Sme2.5_08692.1_g00002.1, Sme2.5_07835.1_g00002.1, Sme2.5_08433.1_g00001.1, Sme2.5_01532.1_g00007.1, Sme2.5_19357.1_g00001.1, Sme2.5_11228.1_g00002.1, Sme2.5_00992.1_g00027.1, Sme2.5_02667.1_g00003.1, Sme2.5_03110.1_g00012.1, Sme2.5_12760.1_g00001.1, Sme2.5_08157.1_g00004.1, Sme2.5_04466.1_g00003.1, Sme2.5_04258.1_g00003.1, Sme2.5_01943.1_g00017.1, Sme2.5_03716.1_g00001.1, Sme2.5_00010.1_g00008.1, Sme2.5_10698.1_g00002.1, Sme2.5_01030.1_g00001.1, Sme2.5_07836.1_g00003.1, Sme2.5_02247.1_g00004.1, Sme2.5_09121.1_g00002.1, Sme2.5_02151.1_g00017.1, Sme2.5_01196.1_g00011.1, Sme2.5_02015.1_g00007.1,
Sme2.5_00845.1_g00003.1, Sme2.5_00221.1_g00014.1, Sme2.5_11706.1_g00003.1, Sme2.5_17003.1_g00001.1, Sme2.5_11027.1_g00002.1, Sme2.5_08809.1_g00003.1, Sme2.5_04521.1_g00001.1, Sme2.5_02195.1_g00012.1, Sme2.5_03524.1_g00005.1, Sme2.5_09893.1_g00004.1, Sme2.5_05037.1_g00003.1, Sme2.5_10093.1_g00001.1, Sme2.5_04570.1_g00003.1, Sme2.5_18273.1_g00001.1, Sme2.5_01793.1_g00003.1, Sme2.5_09960.1_g00001.1, Sme2.5_03514.1_g00005.1, Sme2.5_11598.1_g00001.1, Sme2.5_11326.1_g00002.1, Sme2.5_15268.1_g00002.1, Sme2.5_08036.1_g00002.1, Sme2.5_05683.1_g00002.1, Sme2.5_02807.1_g00002.1, Sme2.5_11628.1_g00003.1, Sme2.5_03707.1_g00009.1,
Sme2.5_07095.1_g00001.1, Sme2.5_00303.1_g00006.1, Sme2.5_00373.1_g00012.1, Sme2.5_11959.1_g00002.1, Sme2.5_20401.1_g00001.1, Sme2.5_30726.1_g00001.1, Sme2.5_00135.1_g00001.1, Sme2.5_28547.1_g00001.1, Sme2.5_02132.1_g00004.1, Sme2.5_00009.1_g00017.1, Sme2.5_00031.1_g00015.1, Sme2.5_05896.1_g00004.1, Sme2.5_08518.1_g00002.1, Sme2.5_04421.1_g00007.1, Sme2.5_10391.1_g00005.1, Sme2.5_03229.1_g00007.1, Sme2.5_24583.1_g00001.1, Sme2.5_13457.1_g00002.1, Sme2.5_15435.1_g00001.1, Sme2.5_20242.1_g00001.1, Sme2.5_07016.1_g00003.1, Sme2.5_00449.1_g00009.1, Sme2.5_15498.1_g00001.1, Sme2.5_03522.1_g00003.1, Sme2.5_01053.1_g00002.1,
Sme2.5_12228.1_g00002.1, Sme2.5_01180.1_g00004.1, Sme2.5_18500.1_g00001.1, Sme2.5_30192.1_g00001.1, Sme2.5_03916.1_g00002.1, Sme2.5_14213.1_g00001.1, Sme2.5_02332.1_g00002.1, Sme2.5_04169.1_g00004.1, Sme2.5_03719.1_g00001.1, Sme2.5_00001.1_g00054.1, Sme2.5_10084.1_g00003.1, Sme2.5_00555.1_g00013.1, Sme2.5_05841.1_g00005.1, Sme2.5_09231.1_g00001.1, Sme2.5_00420.1_g00012.1, Sme2.5_09765.1_g00004.1, Sme2.5_13469.1_g00001.1, Sme2.5_00746.1_g00005.1, Sme2.5_05823.1_g00004.1, Sme2.5_13251.1_g00002.1, Sme2.5_04374.1_g00002.1, Sme2.5_06974.1_g00002.1, Sme2.5_00054.1_g00018.1, Sme2.5_05691.1_g00004.1, Sme2.5_00678.1_g00014.1,
Sme2.5_18137.1_g00001.1, Sme2.5_00098.1_g00003.1, Sme2.5_11134.1_g00001.1, Sme2.5_01785.1_g00014.1, Sme2.5_03975.1_g00001.1, Sme2.5_06614.1_g00003.1, Sme2.5_02609.1_g00004.1, Sme2.5_16585.1_g00001.1, Sme2.5_05162.1_g00001.1, Sme2.5_00070.1_g00015.1, Sme2.5_24715.1_g00001.1, Sme2.5_13355.1_g00001.1, Sme2.5_06667.1_g00005.1, Sme2.5_04507.1_g00005.1, Sme2.5_12360.1_g00002.1, Sme2.5_00732.1_g00007.1, Sme2.5_12117.1_g00001.1, Sme2.5_01385.1_g00009.1, Sme2.5_05223.1_g00004.1, Sme2.5_03165.1_g00003.1, Sme2.5_07862.1_g00001.1, Sme2.5_00753.1_g00003.1, Sme2.5_02008.1_g00005.1, Sme2.5_13299.1_g00003.1, Sme2.5_13805.1_g00002.1,
Sme2.5_02160.1_g00001.1, Sme2.5_02330.1_g00002.1, Sme2.5_10807.1_g00001.1, Sme2.5_03603.1_g00002.1, Sme2.5_24343.1_g00001.1, Sme2.5_05284.1_g00004.1, Sme2.5_00153.1_g00008.1, Sme2.5_02555.1_g00008.1, Sme2.5_00836.1_g00012.1, Sme2.5_02085.1_g00003.1, Sme2.5_00053.1_g00013.1, Sme2.5_12568.1_g00002.1, Sme2.5_01732.1_g00005.1, Sme2.5_00056.1_g00009.1, Sme2.5_01950.1_g00005.1, Sme2.5_07635.1_g00004.1, Sme2.5_16243.1_g00003.1, Sme2.5_12507.1_g00002.1, Sme2.5_15347.1_g00002.1, Sme2.5_10199.1_g00002.1, Sme2.5_13610.1_g00001.1, Sme2.5_12308.1_g00003.1, Sme2.5_00048.1_g00008.1, Sme2.5_02926.1_g00003.1, Sme2.5_02772.1_g00007.1,
Sme2.5_08463.1_g00001.1, Sme2.5_07519.1_g00004.1, Sme2.5_05647.1_g00002.1, Sme2.5_04102.1_g00014.1, Sme2.5_00545.1_g00009.1, Sme2.5_01449.1_g00001.1, Sme2.5_01542.1_g00001.1, Sme2.5_00394.1_g00005.1, Sme2.5_01396.1_g00010.1, Sme2.5_01862.1_g00006.1, Sme2.5_06586.1_g00002.1, Sme2.5_08800.1_g00004.1, Sme2.5_01849.1_g00003.1, Sme2.5_04507.1_g00004.1, Sme2.5_12328.1_g00001.1, Sme2.5_00549.1_g00004.1, Sme2.5_01981.1_g00001.1, Sme2.5_02594.1_g00008.1, Sme2.5_08365.1_g00005.1, Sme2.5_10972.1_g00003.1, Sme2.5_06622.1_g00005.1, Sme2.5_08663.1_g00004.1, Sme2.5_00296.1_g00005.1, Sme2.5_03296.1_g00008.1, Sme2.5_13387.1_g00001.1,
Sme2.5_02850.1_g00002.1, Sme2.5_16752.1_g00001.1, Sme2.5_05566.1_g00001.1, Sme2.5_15071.1_g00002.1, Sme2.5_03560.1_g00006.1, Sme2.5_00654.1_g00011.1, Sme2.5_00056.1_g00013.1, Sme2.5_04478.1_g00003.1, Sme2.5_01244.1_g00002.1, Sme2.5_00710.1_g00010.1, Sme2.5_01664.1_g00006.1, Sme2.5_01187.1_g00010.1, Sme2.5_03681.1_g00012.1, Sme2.5_04995.1_g00005.1, Sme2.5_04149.1_g00004.1, Sme2.5_00057.1_g00002.1, Sme2.5_04723.1_g00004.1, Sme2.5_02562.1_g00002.1, Sme2.5_03835.1_g00006.1, Sme2.5_04514.1_g00001.1, Sme2.5_00670.1_g00001.1, Sme2.5_16173.1_g00001.1, Sme2.5_03788.1_g00004.1, Sme2.5_06189.1_g00008.1, Sme2.5_06099.1_g00002.1,
Sme2.5_02775.1_g00009.1, Sme2.5_02209.1_g00004.1, Sme2.5_02216.1_g00001.1, Sme2.5_15448.1_g00003.1, Sme2.5_00364.1_g00006.1, Sme2.5_10951.1_g00001.1, Sme2.5_04036.1_g00007.1, Sme2.5_03297.1_g00005.1, Sme2.5_03067.1_g00005.1, Sme2.5_00372.1_g00012.1, Sme2.5_21062.1_g00001.1, Sme2.5_02738.1_g00008.1, Sme2.5_16724.1_g00002.1, Sme2.5_04651.1_g00008.1, Sme2.5_06566.1_g00004.1, Sme2.5_06590.1_g00002.1, Sme2.5_00899.1_g00005.1, Sme2.5_03174.1_g00004.1, Sme2.5_13228.1_g00001.1, Sme2.5_03773.1_g00005.1, Sme2.5_09952.1_g00001.1, Sme2.5_02386.1_g00006.1, Sme2.5_02824.1_g00006.1, Sme2.5_00690.1_g00004.1, Sme2.5_04625.1_g00004.1,
Sme2.5_01609.1_g00005.1, Sme2.5_00306.1_g00007.1, Sme2.5_07790.1_g00007.1, Sme2.5_14977.1_g00001.1, Sme2.5_10116.1_g00002.1, Sme2.5_14101.1_g00001.1, Sme2.5_01262.1_g00007.1, Sme2.5_02296.1_g00007.1, Sme2.5_12724.1_g00002.1, Sme2.5_02530.1_g00005.1, Sme2.5_20178.1_g00001.1, Sme2.5_07417.1_g00005.1, Sme2.5_01299.1_g00007.1, Sme2.5_01479.1_g00005.1, Sme2.5_00756.1_g00008.1, Sme2.5_13523.1_g00001.1, Sme2.5_03148.1_g00004.1, Sme2.5_16838.1_g00001.1, Sme2.5_00091.1_g00016.1, Sme2.5_11276.1_g00001.1, Sme2.5_03270.1_g00001.1, Sme2.5_03854.1_g00006.1, Sme2.5_01414.1_g00008.1, Sme2.5_00706.1_g00012.1, Sme2.5_05148.1_g00003.1,
Sme2.5_00981.1_g00008.1, Sme2.5_12457.1_g00003.1, Sme2.5_18623.1_g00002.1, Sme2.5_19270.1_g00001.1, Sme2.5_04406.1_g00007.1, Sme2.5_13842.1_g00002.1, Sme2.5_10817.1_g00002.1, Sme2.5_12084.1_g00002.1, Sme2.5_00055.1_g00013.1, Sme2.5_06992.1_g00001.1, Sme2.5_01133.1_g00003.1, Sme2.5_06756.1_g00006.1, Sme2.5_24185.1_g00001.1, Sme2.5_22427.1_g00001.1, Sme2.5_15234.1_g00002.1, Sme2.5_03518.1_g00004.1, Sme2.5_05266.1_g00001.1, Sme2.5_01127.1_g00009.1, Sme2.5_00886.1_g00007.1, Sme2.5_18115.1_g00001.1, Sme2.5_02007.1_g00006.1, Sme2.5_09301.1_g00002.1, Sme2.5_06591.1_g00002.1, Sme2.5_02626.1_g00008.1, Sme2.5_00845.1_g00004.1,
Sme2.5_23893.1_g00002.1, Sme2.5_12366.1_g00001.1, Sme2.5_01718.1_g00011.1, Sme2.5_01781.1_g00003.1, Sme2.5_02962.1_g00003.1, Sme2.5_02675.1_g00002.1, Sme2.5_05987.1_g00003.1, Sme2.5_08186.1_g00003.1, Sme2.5_06839.1_g00006.1, Sme2.5_05347.1_g00002.1, Sme2.5_09786.1_g00002.1, Sme2.5_00922.1_g00008.1, Sme2.5_01195.1_g00005.1, Sme2.5_11881.1_g00001.1, Sme2.5_10100.1_g00002.1, Sme2.5_01390.1_g00003.1, Sme2.5_00964.1_g00008.1, Sme2.5_00326.1_g00010.1, Sme2.5_01589.1_g00002.1, Sme2.5_02609.1_g00003.1, Sme2.5_01212.1_g00002.1, Sme2.5_10175.1_g00003.1, Sme2.5_17680.1_g00001.1, Sme2.5_06965.1_g00001.1, Sme2.5_18384.1_g00001.1,
Sme2.5_18848.1_g00001.1, Sme2.5_16061.1_g00003.1, Sme2.5_01548.1_g00006.1, Sme2.5_00328.1_g00034.1, Sme2.5_00349.1_g00010.1, Sme2.5_01665.1_g00004.1, Sme2.5_02511.1_g00006.1, Sme2.5_10468.1_g00002.1, Sme2.5_03496.1_g00005.1, Sme2.5_02445.1_g00003.1, Sme2.5_01134.1_g00009.1, Sme2.5_08125.1_g00002.1, Sme2.5_03197.1_g00001.1, Sme2.5_01656.1_g00014.1, Sme2.5_02663.1_g00003.1, Sme2.5_05245.1_g00005.1, Sme2.5_03098.1_g00006.1, Sme2.5_10272.1_g00005.1, Sme2.5_21212.1_g00001.1, Sme2.5_00460.1_g00013.1, Sme2.5_00286.1_g00016.1, Sme2.5_05565.1_g00003.1, Sme2.5_01465.1_g00004.1, Sme2.5_05347.1_g00003.1, Sme2.5_00389.1_g00014.1,
Sme2.5_04111.1_g00002.1, Sme2.5_03840.1_g00003.1, Sme2.5_04555.1_g00004.1, Sme2.5_11385.1_g00002.1, Sme2.5_17811.1_g00002.1, Sme2.5_03906.1_g00003.1, Sme2.5_08790.1_g00002.1, Sme2.5_01282.1_g00004.1, Sme2.5_12574.1_g00004.1, Sme2.5_04382.1_g00004.1, Sme2.5_00582.1_g00004.1, Sme2.5_02037.1_g00002.1, Sme2.5_09299.1_g00004.1, Sme2.5_06970.1_g00004.1, Sme2.5_00437.1_g00010.1, Sme2.5_03839.1_g00009.1, Sme2.5_14251.1_g00001.1, Sme2.5_01190.1_g00002.1, Sme2.5_13242.1_g00002.1, Sme2.5_10223.1_g00002.1, Sme2.5_11920.1_g00001.1, Sme2.5_04351.1_g00005.1, Sme2.5_00050.1_g00015.1, Sme2.5_05815.1_g00001.1, Sme2.5_01862.1_g00005.1,
Sme2.5_00008.1_g00025.1, Sme2.5_24763.1_g00002.1, Sme2.5_04668.1_g00002.1, Sme2.5_00297.1_g00020.1, Sme2.5_03356.1_g00006.1, Sme2.5_03362.1_g00001.1, Sme2.5_11884.1_g00002.1, Sme2.5_01130.1_g00001.1, Sme2.5_16977.1_g00002.1, Sme2.5_00154.1_g00013.1, Sme2.5_14247.1_g00002.1, Sme2.5_00846.1_g00006.1, Sme2.5_02119.1_g00007.1, Sme2.5_08590.1_g00004.1, Sme2.5_04861.1_g00009.1, Sme2.5_00299.1_g00015.1, Sme2.5_23383.1_g00002.1, Sme2.5_00395.1_g00007.1, Sme2.5_14075.1_g00002.1, Sme2.5_04499.1_g00004.1, Sme2.5_01127.1_g00010.1, Sme2.5_02401.1_g00007.1, Sme2.5_14849.1_g00003.1, Sme2.5_03483.1_g00007.1, Sme2.5_02636.1_g00001.1,
Sme2.5_11031.1_g00002.1, Sme2.5_11902.1_g00004.1, Sme2.5_00382.1_g00003.1, Sme2.5_02951.1_g00003.1, Sme2.5_18404.1_g00003.1, Sme2.5_03524.1_g00004.1, Sme2.5_09024.1_g00001.1, Sme2.5_00354.1_g00010.1, Sme2.5_06168.1_g00003.1, Sme2.5_05262.1_g00004.1, Sme2.5_00499.1_g00008.1, Sme2.5_05957.1_g00001.1, Sme2.5_01468.1_g00001.1, Sme2.5_07238.1_g00001.1, Sme2.5_06926.1_g00006.1, Sme2.5_01244.1_g00003.1, Sme2.5_09060.1_g00001.1, Sme2.5_00758.1_g00010.1, Sme2.5_01292.1_g00006.1, Sme2.5_03347.1_g00012.1, Sme2.5_00016.1_g00018.1, Sme2.5_05878.1_g00002.1, Sme2.5_00278.1_g00002.1, Sme2.5_00866.1_g00019.1, Sme2.5_00395.1_g00006.1,
Sme2.5_06000.1_g00001.1, Sme2.5_03073.1_g00004.1, Sme2.5_14169.1_g00001.1, Sme2.5_00709.1_g00002.1, Sme2.5_11628.1_g00004.1, Sme2.5_05093.1_g00005.1, Sme2.5_00039.1_g00016.1, Sme2.5_01906.1_g00012.1, Sme2.5_11410.1_g00003.1, Sme2.5_07417.1_g00007.1, Sme2.5_01393.1_g00003.1, Sme2.5_05243.1_g00002.1, Sme2.5_11006.1_g00002.1, Sme2.5_18587.1_g00001.1, Sme2.5_09445.1_g00002.1, Sme2.5_11120.1_g00003.1, Sme2.5_00950.1_g00001.1, Sme2.5_02348.1_g00003.1, Sme2.5_04158.1_g00009.1, Sme2.5_01737.1_g00004.1, Sme2.5_01502.1_g00006.1, Sme2.5_02068.1_g00004.1, Sme2.5_10889.1_g00001.1, Sme2.5_02162.1_g00004.1, Sme2.5_00694.1_g00002.1,
Sme2.5_00220.1_g00004.1, Sme2.5_02298.1_g00005.1, Sme2.5_00857.1_g00015.1, Sme2.5_00166.1_g00005.1, Sme2.5_01212.1_g00008.1, Sme2.5_00399.1_g00011.1, Sme2.5_07000.1_g00001.1, Sme2.5_16649.1_g00001.1, Sme2.5_05759.1_g00001.1, Sme2.5_03016.1_g00006.1, Sme2.5_29835.1_g00001.1, Sme2.5_03720.1_g00007.1, Sme2.5_03252.1_g00006.1, Sme2.5_02724.1_g00001.1, Sme2.5_09285.1_g00002.1, Sme2.5_00965.1_g00011.1, Sme2.5_00631.1_g00001.1, Sme2.5_16451.1_g00001.1, Sme2.5_09890.1_g00002.1, Sme2.5_00054.1_g00006.1, Sme2.5_16693.1_g00002.1, Sme2.5_02397.1_g00010.1, Sme2.5_14933.1_g00002.1, Sme2.5_08457.1_g00001.1, Sme2.5_03383.1_g00002.1,
Sme2.5_06994.1_g00003.1, Sme2.5_01542.1_g00002.1, Sme2.5_04026.1_g00001.1, Sme2.5_01036.1_g00003.1, Sme2.5_08478.1_g00001.1, Sme2.5_00851.1_g00004.1, Sme2.5_02059.1_g00006.1, Sme2.5_18404.1_g00002.1, Sme2.5_03535.1_g00005.1, Sme2.5_13434.1_g00001.1, Sme2.5_00388.1_g00002.1, Sme2.5_09705.1_g00002.1, Sme2.5_02998.1_g00003.1, Sme2.5_02440.1_g00004.1, Sme2.5_02299.1_g00006.1, Sme2.5_01659.1_g00008.1, Sme2.5_07734.1_g00005.1, Sme2.5_03945.1_g00009.1, Sme2.5_09446.1_g00003.1, Sme2.5_00126.1_g00028.1, Sme2.5_03969.1_g00007.1, Sme2.5_00652.1_g00004.1, Sme2.5_06591.1_g00001.1, Sme2.5_01944.1_g00013.1, Sme2.5_01997.1_g00004.1

Regulon: Sme2.5_02334.1_g00004.1 targets
